Hippo signaling pathway - Phodopus roborovskii (desert hamster)
KEGG pathway prob04390
Organism: Phodopus roborovskii (desert hamster) (Eukaryotes > Animals > Mammals > Rodents)
Projected from a reference pathway through KEGG orthologs, so not all of it need apply to this organism.
Class: Environmental Information Processing > Signal transduction

Interactions and regulation (reference wiring, genes placed by orthology):
  Crb1/Crb2 binds Crb1/Crb2.
  Cdh1 binds Cdh1.
  Pard3 binds Pard6b/Pard6a/Pard6g.
  Pard6b/Pard6a/Pard6g binds Prkcz/Prkci.
  Patj binds Pals1.
  Pals1 binds Amot.
  Amot binds Yap1/Wwtr1.
  Ajuba/Limd1/Wtip inhibits Sav1 and Lats2/Lats1.
  Lats2/Lats1 inhibits Yap1/Wwtr1 by phosphorylation.
  The complex of Llgl1/Llgl2 + Scrib + Dlg1 group (Dlg1, Dlg2, Dlg3, Dlg4, 127214357 [DLG5]) indirectly inhibits Yap1/Wwtr1.
  The complex of Wwc1 + Nf2 + Frmd1/Frmd6 indirectly activates Stk3.
  Stk3 activates Lats2/Lats1 and Mob1b/Mob1a by phosphorylation.
  Fbxw11/Btrc inhibits Yap1/Wwtr1.
  Csnk1d/Csnk1e inhibits Yap1/Wwtr1.
  The complex of Yap1/Wwtr1 + Tp73 induces expression of Bbc3.
  The complex of Yap1/Wwtr1 + Tead4 group (Tead4, Tead2, Tead3, Tead1, 127215563 [TEAD]) induces expression of Ccn2 and Gli2.
  Tgfb1/Tgfb2/Tgfb3 activates Tgfbr1/Tgfbr2.
  Tgfbr1/Tgfbr2 activates Smad2/Smad3 by phosphorylation.
  Smad2/Smad3 activates Bmpr1a/Bmpr1b/Bmpr2 and Smad1 by phosphorylation.
  Smad2/Smad3 binds Smad4.
  Bmpr1a/Bmpr1b/Bmpr2 activates Smad1 by phosphorylation.
  Smad1 binds Smad4.
  Yap1 inhibits Tgfbr1/Tgfbr2 and Smad2/Smad3.
  Rassf6 inhibits Stk3.
  Rassf1 activates Stk3.
  Ppp2ca group (Ppp2ca, Ppp2cb, Ppp2r1b, Ppp2r2d, Ppp2r2a, Ppp2r2c, Ppp2r2b, 127215539 [PPP2R1], 127239066 [PPP2R1]) inhibits Stk3 by dephosphorylation.
  Ppp2ca group activates Yap1/Wwtr1 by dephosphorylation.
  The complex of Ppp1cc/Ppp1cb/Ppp1ca + Tp53bp2 activates Yap1/Wwtr1 by dephosphorylation.
  Yap1/Wwtr1 induces expression of Areg, Birc5, Afp, Itgb2 and Fgf1.
  The complex of Smad4 + Yap1/Wwtr1 + Smad2/Smad3 induces expression of Serpine1 and Ccn2.
  Bmp2 group (Bmp2, Bmp4, Bmp5, Bmp6, Bmp7, Gdf5, Gdf6, Amh, 127225306 [BMP8], 127225314 [BMP8], 127220025 [GDF7]) activates Bmpr1a/Bmpr1b/Bmpr2.
  Wnt1 group (Wnt1, Wnt2, Wnt2b, Wnt3, Wnt3a, Wnt4, Wnt5a, Wnt5b, Wnt6, Wnt7b, Wnt7a, Wnt8b, Wnt8a, Wnt9b, Wnt9a, Wnt10b, Wnt10a, Wnt11, Wnt16) activates Fzd1 group (Fzd1, Fzd7, Fzd2, Fzd3, Fzd4, Fzd5, Fzd8, Fzd6, Fzd10, Fzd9).
  Fzd1 group activates Dvl1/Dvl2/Dvl3.
  The complex of Csnk1d/Csnk1e + Dvl1/Dvl2/Dvl3 inhibits Gsk3b.
  Gsk3b inhibits the complex of Ctnnb1 + Apc2/Apc + Axin1/Axin2 by phosphorylation.
  The complex of Wwtr1 + Ywhab group (Ywhab, Ywhaz, Ywhaq, Ywhae, Ywhah, Ywhag, 127223987 [YWHAE]) inhibits Csnk1d/Csnk1e.
  Ctnnb1 activates Tcf7 group (Tcf7, Tcf7l1, Tcf7l2, Lef1).
  The complex of Smad1 + Smad4 + Yap1 induces expression of Id1 and Id2/127215304 [ID2].
  The complex of Tcf7 group + Tead4 group + Yap1 induces expression of Axin1/Axin2, Nkd2/Nkd1, Myc, Ccnd1 group (Ccnd1, Ccnd2, Ccnd3, 127214752 [CCND3]), Sox2, Snai2 and Birc5/127232873 [BIRC2_3].
  Actg1 group (Actg1, Actb, 127214100 [ACTB_G1], 127214101 [ACTB_G1], 127217780 [ACTB_G1], 127234394 [ACTB_G1], 127234395 [ACTB_G1], 127234396 [ACTB_G1], 127237366 [ACTB_G1]) indirectly activates Stk3.
  Ctnna3/Ctnna1/Ctnna2 activates Ywhab group.
  Ywhab group binds Yap1/Wwtr1.

Genes:
  Wnt2 (127215340): protein Wnt-2 [K00182]
  Wnt2b (127232990): protein Wnt-2b [K00182]
  Wnt3 (127217608): proto-oncogene Wnt-3 [K00312]
  Wnt3a (127219219): protein Wnt-3a [K00312]
  Wnt4 (127213162): protein Wnt-4 [K00408]
  Wnt5a (127216167): protein Wnt-5a isoform X1 [K00444]
  Wnt5b (127236243): protein Wnt-5b [K00444]
  Wnt6 (127226446): protein Wnt-6 [K00445]
  Wnt7b (127225908): protein Wnt-7b isoform X1 [K00572]
  Wnt7a (127236011): protein Wnt-7a [K00572]
  Wnt8b (127233528): protein Wnt-8b [K00714]
  Wnt8a (127235136): protein Wnt-8a [K00714]
  Wnt9b (127217615): protein Wnt-9b [K01064]
  Wnt9a (127219217): protein Wnt-9a [K01064]
  Wnt10b (127226037): protein Wnt-10b [K01357]
  Wnt10a (127226449): protein Wnt-10a [K01357]
  Wnt11 (127227939): protein Wnt-11 isoform X1 [K01384]
  Wnt16 (127215349): protein Wnt-16 [K01558]
  Apc2 (127216626): adenomatous polyposis coli protein 2 [K02085]
  Apc (127235137): adenomatous polyposis coli protein isoform X1 [K02085]
  Ctnnb1 (127235353): catenin beta-1 [K02105]
  Axin1 (127219478): axin-1 isoform X1 [K02157]
  Fzd2 (127217097): frizzled-2 [K02235]
  Fzd3 (127230259): frizzled-3 isoform X1 [K02329]
  Dvl1 (127213404): segment polarity protein dishevelled homolog DVL-1 isoform X1 [K02353]
  Dvl2 (127219010): segment polarity protein dishevelled homolog DVL-2 [K02353]
  Dvl3 (127226966): segment polarity protein dishevelled homolog DVL-3 isoform X1 [K02353]
  Fzd4 (127227881): frizzled-4 [K02354]
  Fzd5 (127226378): frizzled-5 [K02375]
  Fzd8 (127237383): frizzled-8 [K02375]
  Fzd6 (127235211): frizzled-6 [K02376]
  Fzd1 (127214207): frizzled-1 [K02432]
  Fzd7 (127226344): frizzled-7 [K02432]
  Tcf7 (127219310): transcription factor 7 isoform X1 [K02620]
  Fzd10 (127236987): frizzled-10 [K02842]
  Fzd9 (127236998): frizzled-9 [K02842]
  Gsk3b (127227159): glycogen synthase kinase-3 beta isoform X1 [K03083; EC 2.7.11.26]
  Wnt1 (127225589): proto-oncogene Wnt-1 [K03209]
  Nkd2 (127220867): naked cuticle [K03213]
  Nkd1 (127229983): naked cuticle [K03213]
  Fbxw11 (127219444): F-box and WD-40 domain protein 1/11 [K03362]
  Btrc (127233234): F-box and WD-40 domain protein 1/11 [K03362]
  127215539: serine/threonine-protein phosphatase 2A regulatory subunit A [K03456]
  Ppp2r1b (127231727): serine/threonine-protein phosphatase 2A 65 kDa regulatory subunit A beta isoform [K03456]
  127239066: serine/threonine-protein phosphatase 2A regulatory subunit A [K03456]
  Serpine1 (127236977): plasminogen activator inhibitor 1 [K03982]
  Pard3 (127234598): partitioning defective 3 homolog [K04237]
  Ppp2r2d (127228482): serine/threonine-protein phosphatase 2A 55 kDa regulatory subunit B delta isoform [K04354]
  Ppp2r2a (127230233): serine/threonine-protein phosphatase 2A 55 kDa regulatory subunit B alpha isoform isoform X1 [K04354]
  Ppp2r2c (127233639): protein phosphatase 2, regulatory subunit B, gamma isoform X1 [K04354]
  Ppp2r2b (127234114): serine/threonine-protein phosphatase 2A 55 kDa regulatory subunit B beta isoform isoform X1 [K04354]
  Myc (127235215): myc proto-oncogene protein [K04377]
  Ppp2ca (127219312): serine/threonine-protein phosphatase 2A catalytic subunit alpha isoform [K04382; EC 3.1.3.16]
  Ppp2cb (127220412): serine/threonine-protein phosphatase 2A catalytic subunit beta isoform [K04382; EC 3.1.3.16]
  Axin2 (127218543): axin-2 [K04385]
  Tgfbr2 (127234956): TGF-beta receptor type-2 isoform X1 [K04388; EC 2.7.11.30]
  Stk3 (127235366): serine/threonine-protein kinase 3 isoform X1 [K04412]
  Tcf7l1 (127235531): transcription factor 7-like 1 isoform X1 [K04490]
  Tcf7l2 (127233545): transcription factor 7-like 2 isoform X1 [K04491]
  Lef1 (127223025): lymphoid enhancer-binding factor 1 isoform X1 [K04492]
  Smad2 (127234906): mothers against decapentaplegic homolog 2 [K04500]
  Smad4 (127234354): mothers against decapentaplegic homolog 4 [K04501]
  Ccnd1 (127228599): G1/S-specific cyclin-D1 [K04503]
  Bmp4 (127216408): bone morphogenetic protein 4 [K04662]
  Bmp5 (127231989): bone morphogenetic protein 5 [K04663]
  Gdf5 (127225022): growth differentiation factor 5 [K04664]
  Amh (127216600): anti-mullerian hormone [K04665]
  Bmpr2 (127226346): bone morphogenetic protein receptor type-2 isoform X1 [K04671; EC 2.7.11.30]
  Bmpr1a (127238272): bone morphogenetic protein receptor type-1A [K04673; EC 2.7.11.30]
  Tgfbr1 (127224670): TGF-beta receptor type-1 isoform X1 [K04674; EC 2.7.11.30]
  Smad1 (127237541): mothers against decapentaplegic homolog 1 [K04676]
  Id1 (127228597): DNA-binding protein inhibitor ID1 [K04680]
  Cdh1 (127234412): cadherin 1, type 1, E-cadherin [K05689]
  Ctnna3 (127224059): catenin alpha [K05691]
  Ctnna1 (127235097): catenin alpha [K05691]
  Ctnna2 (127235468): catenin alpha [K05691]
  127214100: actin beta/gamma 1 [K05692]
  127214101: actin beta/gamma 1 [K05692]
  127217780: actin beta/gamma 1 [K05692]
  Actg1 (127220241): actin, cytoplasmic 2 [K05692]
  127234394: actin beta/gamma 1 [K05692]
  127234395: actin beta/gamma 1 [K05692]
  127234396: actin beta/gamma 1 [K05692]
  Actb (127237213): actin, cytoplasmic 1 isoform X1 [K05692]
  127237366: actin beta/gamma 1 [K05692]
  Snai2 (127226865): snail 2 [K05706]
  Prkci (127223347): protein kinase C iota type isoform X1 [K06069; EC 2.7.11.13]
  Pals1 (127230895): protein PALS1 isoform X1 [K06091]
  Patj (127224962): inaD-like protein [K06092]
  Pard6b (127223313): partitioning defective 6 homolog beta [K06093]
  Pard6a (127234719): partitioning defective 6 homolog alpha isoform X1 [K06093]
  Pard6g (127235063): partitioning defective 6 homolog gamma [K06093]
  Llgl1 (127219189): lethal(2) giant larvae protein homolog 1 [K06094]
  Llgl2 (127219241): LLGL scribble cell polarity complex component 2 isoform X1 [K06094]
  Ppp1cc (127216061): serine/threonine-protein phosphatase PP1-gamma catalytic subunit [K06269; EC 3.1.3.16]
  Ppp1cb (127220109): serine/threonine-protein phosphatase PP1-beta catalytic subunit [K06269; EC 3.1.3.16]
  Ppp1ca (127228640): serine/threonine-protein phosphatase PP1-alpha catalytic subunit [K06269; EC 3.1.3.16]
  Itgb2 (127224137): integrin beta-2 [K06464]
  Ywhae (127218904): 14-3-3 protein epsilon [K06630]
  127223987: 14-3-3 protein epsilon [K06630]
  Mob1b (127232124): MOB kinase activator 1 [K06685]
  Mob1a (127235596): MOB kinase activator 1 [K06685]
  Ccn2 (127215073): connective tissue growth factor (insulin-like growth factor-binding protein 8) [K06827]
  Birc5 (127219827): baculoviral IAP repeat-containing protein 5 [K08731]
  Lats2 (127230332): serine/threonine-protein kinase LATS2 [K08791; EC 2.7.11.1]
  Lats1 (127237662): serine/threonine-protein kinase LATS1 [K08791; EC 2.7.11.1]
  Csnk1d (127220590): casein kinase I isoform X1 [K08959; EC 2.7.11.1]
  Csnk1e (127225793): casein kinase I isoform X1 [K08960; EC 2.7.11.1]
  Tead4 (127212881): transcriptional enhancer factor [K09448]
  Tead2 (127213731): transcriptional enhancer factor [K09448]
  127215563: transcriptional enhancer factor [K09448]
  Tead3 (127223909): transcriptional enhancer factor [K09448]
  Tead1 (127228208): transcriptional enhancer factor [K09448]
  Areg (127232330): amphiregulin [K09782]
  Rassf1 (127236982): Ras association domain-containing protein 1 [K09850]
  Rassf6 (127232448): Ras association domain-containing protein 6 [K09854]
  Bbc3 (127238352): Bcl-2-binding component 3 [K10132]
  Tp73 (127213507): tumor protein p73 [K10148]
  Ccnd2 (127213021): G1/S-specific cyclin-D2 [K10151]
  127214752: G1/S-specific cyclin-D3 [K10152]
  Ccnd3 (127236785): G1/S-specific cyclin-D3 [K10152]
  Dlg4 (127219009): discs large protein 4 [K11828]
  Dlg2 (127227892): disks large homolog 2 isoform X1 [K12075]
  Dlg1 (127227052): disks large homolog 1 isoform X1 [K12076]
  Tgfb1 (127238425): transforming growth factor beta-1 proprotein [K13375]
  Tgfb2 (127223750): transforming growth factor beta-2 proprotein isoform X1 [K13376]
  Tgfb3 (127230997): transforming growth factor beta-3 [K13377]
  Bmpr1b (127229401): bone morphogenetic protein receptor type-1B [K13578; EC 2.7.11.30]
  127232873: baculoviral IAP repeat-containing protein 2 isoform X1 [K16060]
  Afp (127232114): alpha-fetoprotein [K16144]
  Scrib (127225686): protein scribble homolog [K16175]
  Ywhab (127223980): 14-3-3 protein beta/theta/zeta [K16197]
  Ywhaz (127235431): 14-3-3 protein beta/theta/zeta [K16197]
  Ywhaq (127237605): 14-3-3 protein beta/theta/zeta [K16197]
  Ywhah (127233744): 14-3-3 protein gamma/eta [K16198]
  Ywhag (127236963): 14-3-3 protein gamma/eta [K16198]
  Bmp6 (127229324): bone morphogenetic protein 6 [K16620]
  Bmp7 (127222825): bone morphogenetic protein 7 [K16621]
  127225306: bone morphogenetic protein 8B [K16622]
  127225314: bone morphogenetic protein 8A [K16622]
  Crb1 (127221241): protein crumbs [K16681]
  Crb2 (127222854): protein crumbs [K16681]
  Ajuba (127230418): LIM domain-containing protein [K16682]
  Limd1 (127235670): LIM domain-containing protein [K16682]
  Wtip (127238642): LIM domain-containing protein [K16682]
  Nf2 (127233792): merlin isoform X1 [K16684]
  Wwc1 (127219423): protein KIBRA [K16685]
  Sav1 (127230655): scaffold protein salvador [K16686]
  Yap1 (127232847): transcriptional coactivator YAP1 [K16687]
  Sox2 (127223324): transcription factor SOX2 (SOX group B) [K16796]
  Gli2 (127236410): zinc finger protein GLI2 [K16798]
  Amot (127218003): angiomotin isoform X1 [K16819]
  Wwtr1 (127216347): WW domain-containing transcription regulator protein 1 [K16820]
  Frmd1 (127237682): FERM domain-containing protein 1 [K16821]
  Frmd6 (127230663): FERM domain-containing protein 6 [K16822]
  Tp53bp2 (127223718): apoptosis-stimulating of p53 protein 2 [K16823]
  127215304: DNA-binding protein inhibitor ID2 [K17693]
  Id2 (127237613): DNA-binding protein inhibitor ID2 [K17693]
  Fgf1 (127234192): fibroblast growth factor 1 isoform X1 [K18496]
  Prkcz (127213543): protein kinase C zeta type [K18952; EC 2.7.11.13]
  Gdf6 (127233399): growth differentiation factor 6 [K20012]
  127220025: growth differentiation factor 7 [K20013]
  Dlg3 (127218008): disks large homolog 3 isoform X1 [K21098]
  Bmp2 (127221395): bone morphogenetic protein 2 [K21283]
  Smad3 (127231871): mothers against decapentaplegic homolog 3 [K23605]
  127214357: discs large protein 5 [K24050]
